A KEGG organism pathway
Organism: Fusobacterium pseudoperiodonticum (Prokaryotes > Bacteria > Fusobacteriota > Fusobacterium)
Projected from a reference pathway through KEGG orthologs, so not all of it need apply to this organism.

Genes
CTM68_08150: hypothetical protein [K12340]
secD (CTM68_07655): protein translocase subunit SecD [K03072]
secF (CTM68_07660): protein translocase subunit SecF [K03074]
secE (CTM68_04385): preprotein translocase subunit SecE [K03073]
secG (CTM68_00545): preprotein translocase subunit SecG [K03075]
CTM68_06370: preprotein translocase subunit SecY [K03076]
yajC (CTM68_00540): preprotein translocase subunit YajC [K03210]
CTM68_05405: hypothetical protein [K03217]
CTM68_08740: preprotein translocase subunit SecA [K03070; EC 7.4.2.8]
CTM68_09930: signal recognition particle-docking protein FtsY [K03110]
CTM68_03285: signal recognition particle protein [K03106; EC 3.6.5.4]

The pathway described above: Bacterial secretion system - Fusobacterium pseudoperiodonticum
KEGG pathway fpd03070
Class: Environmental Information Processing > Membrane transport

Gram-negative bacteria secrete a wide range of proteins whose functions include biogenesis of organelles, such as pilli and flagella, nutrient acquisition, virulence, and efflux of drugs and other toxins. Six distinct secretion systems have been shown to mediate protein export through the inner and outer membranes of Gram-negative bacteria. These pathways are highly conserved throughout the Gram-negative bacterial species. In Gram-positive bacteria, secreted proteins are commonly translocated across the single membrane by the Sec pathway or the two-arginine (Tat) pathway.
